Gut microbiome atlas model msp_0471: Aminobenzoate degradation
Organism: unclassified Clostridiales 6 (metagenomic species pangenome msp_0471)
6 reactions.
The model file names no subsystems; reactions are grouped by the subsystem or pathway that their identifiers have in BiGG, VMH, KEGG or MetaCyc, so a group may be only a fragment of its pathway.

1. 4-Nitrophenyl phosphate phosphohydrolase, EC 3.1.3.1, 3.1.3.2, 3.1.3.41
   H2O + 4-Nitrophenyl phosphate -> Phosphate + H+ + PNP  (cytosol)

2. anthranilyl-CoA,NADH:oxygen oxidoreductase (de-aromatizing), EC 1.14.13.40
   2 NADH + O2 + 2 H+ + Anthranilyl-CoA -> H2O + 2 NAD + 2-Amino-5-oxo-cyclohex-1-enecarboxy-CoA  (cytosol)

3. anthranilyl-CoA,NADH:oxygen oxidoreductase (de-aromatizing), EC 1.14.13.40
   2 NADPH + O2 + 2 H+ + Anthranilyl-CoA -> H2O + 2 NADP + 2-Amino-5-oxo-cyclohex-1-enecarboxy-CoA  (cytosol)

4. vanillate:oxygen oxidoreductase (demethylating), EC 1.14.13.82
   NADH + O2 + H+ + Vanillate -> H2O + NAD + Formaldehyde + Protocatechuate  (cytosol)

5. Acylamide aminohydrolase, EC 3.5.1.4
   H2O + Benzamide -> NH3 + Benzoate  (cytosol)

6. 3-hydroxy-5-oxohexanoyl-CoA:acetate CoA-transferase, EC 2.8.3.8
   Acetyl-CoA + 3-Hydroxy-5-oxohexanoate <-> Acetate + 3-Hydroxy-5-oxohexanoyl-CoA  (cytosol)